phytochromobilin biosynthesis

Organism: Ostreococcus lucimarinus
Source: OlucimarinusCyc enzyme list, placed on PMN pathways by enzyme name (computationally predicted pathway/genome database)

Identifier: PWY-7170
Pathway class: Cofactor, Carrier, and Vitamin Biosynthesis
Linked pathways: protoheme -> heme b biosynthesis I (aerobic)
Evidence in the reference record: experimental
References: PMID 16428602

Summary (from the reference record of this pathway):
Phytochromes are photoreceptors that respond to red and far-red light in photosynthetic organisms. Phytochromes are dimeric proteins with each monomer covalently attached with a bilin chromophore [PMID 16387836, 20534495]. The plant bilin chromophore (3E)-phytochromobilin is synthesized from heme in the chloroplast. The assembly of phytochrome occurs in the cytoplasm. The committed step in phytochromobilin biosynthesis is catalyzed by heme oxygenase (HO). Although HOs with other regiospecificities were known from bacteria and insects, the Arabidopsis HOs were shown to only produce biliverdin (BV) IXalpha isomer from heme [PMID 19860740]. BV is subsequently reduced in plants to (3Z)- and (3E)-phytochromobilin [PMID 7744741]. It's not clear whether the isomerization of (3Z) to (3E)-phytochromobilin is enzyme catalyzed or spontaneous. Different BV reductases with unique double bond specificities found in different organisms divert BV to distinct end products, such as bilirubin in mammals, phycocyanobilin and phycoerythrobilin in cyanobacteria and red algae, and phytochromobilin in plants and green algae [PMID 11283349].

Reaction steps:
1. protoheme + 3 dioxygen + 6 reduced ferredoxin [iron-sulfur] cluster + 8 H+ => biliverdin-IX-α + Fe2+ + carbon monoxide + 6 oxidized ferredoxin [iron-sulfur] cluster + 3 H2O (EC 1.14.15.20; RXN-17523)
   enzyme: heme oxygenase, encoded by EUGENE.0700010417, OST_17_008_090
2. biliverdin-IX-α + 2 reduced ferredoxin [iron-sulfur] cluster + 2 H+ => (3Z)-phytochromobilin + 2 oxidized ferredoxin [iron-sulfur] cluster (EC 1.3.7.4; 1.3.7.4-RXN)
   no enzyme is linked to this step in the database
3. (3Z)-phytochromobilin => (3E)-phytochromobilin (EC 5.2.1; RXN-13968)
   no enzyme is linked to this step in the database

Genes (2): EUGENE.0700010417, OST_17_008_090
